Phosphatidylglycerol biosynthesis in Enterococcus rivorum

Class: Phospholipid metabolism. Proteins placed by automatic annotation (unreviewed entries).

Sub-pathway: phosphatidylglycerol from CDP-diacylglycerol
Step 1 of 2: CDP-diacylglycerol--glycerol-3-phosphate 1-phosphatidyltransferase (EC 2.7.8.5). Genes: BCR26_09765 (A0A1E5L0L6)
  a CDP-1,2-diacyl-sn-glycerol + sn-glycerol 3-phosphate = a 1,2-diacyl-sn-glycero-3-phospho-(1'-sn-glycero-3'-phosphate) + CMP + H(+) [RHEA:12593]
